Organism: Fragaria vesca
Source: MapMan bin assignment (PLAZA 5.0)

Genes assigned to this bin (1):
- FvH4_5g29670

MapMan bin: RNA processing > organelle machinery > pre-mRNA splicing > plastidial RNA splicing > group-II intron splicing > CRS2-CAF splicing factor complexes > component CRS2
Identifier: 16.11.4.1.1.9.1
Parent bin: RNA processing > organelle machinery > pre-mRNA splicing > plastidial RNA splicing > group-II intron splicing > CRS2-CAF splicing factor complexes
